A KEGG organism pathway
Organism: Propioniciclava sp. MC1595 (Prokaryotes > Bacteria > Actinomycetota > Propioniciclava)
The steps and any description are KEGG's general ones. This genome's genes are matched to them by orthology.

Reactions:
  Succinate + Quinone => Fumarate + Hydroquinone. Quinone + Succinate <=> Hydroquinone + Fumarate (R02164, EC 1.3.5.1). Catalysed by succinate dehydrogenase flavoprotein subunit: J4N02_07695, J4N02_10010; succinate dehydrogenase iron-sulfur subunit: J4N02_07700, J4N02_10005; succinate dehydrogenase cytochrome b subunit: J4N02_07690, J4N02_10015.
  Ubiquinone + NADH + H+ => Ubiquinol + NAD+. Ubiquinone + NADH + H+ + 4 H+ <=> Ubiquinol + NAD+ + 4 H+ (R11945, EC 7.1.1.2). Catalysed by NADH-quinone oxidoreductase subunit A: J4N02_12615; NADH-quinone oxidoreductase subunit B: J4N02_12460, J4N02_12610; NADH-quinone oxidoreductase subunit C: J4N02_12465, J4N02_12605; NADH-quinone oxidoreductase subunit D: J4N02_12600, J4N02_14190; NADH-quinone oxidoreductase subunit E: nuoE (J4N02_12595); NADH-quinone oxidoreductase subunit F: nuoF (J4N02_12590); NADH-quinone oxidoreductase subunit G: J4N02_12585; NADH-quinone oxidoreductase subunit H: nuoH (J4N02_12580); NADH-quinone oxidoreductase subunit I: J4N02_12470, nuoI (J4N02_12575); NADH-quinone oxidoreductase subunit J: J4N02_12570; NADH-quinone oxidoreductase subunit K: nuoK (J4N02_12565); NADH-quinone oxidoreductase subunit L: nuoL (J4N02_12560); NADH-quinone oxidoreductase subunit M: J4N02_12555; NADH-quinone oxidoreductase subunit N: nuoN (J4N02_12550).

Other genes on the map:
  J4N02_09845: NAD(P)/FAD-dependent oxidoreductase [K03885; EC 1.6.5.9]
  J4N02_05395: Rieske 2Fe-2S domain-containing protein [K03890; EC 7.1.1.8]
  J4N02_05390: ubiquinol-cytochrome c reductase cytochrome b subunit [K03891; EC 7.1.1.8]
  J4N02_05400: c-type cytochrome [K03889; EC 7.1.1.8]
  J4N02_05880: heme o synthase [K02257; EC 2.5.1.141]
  J4N02_05375: cytochrome c oxidase subunit 4 [K27109; EC 7.1.1.9]
  J4N02_05405: heme-copper oxidase subunit III [K02276; EC 7.1.1.9]
  ctaD (J4N02_05370): cytochrome c oxidase subunit I [K02274; EC 7.1.1.9]
  ctaD (J4N02_09910): cytochrome c oxidase subunit I [K02274; EC 7.1.1.9]
  coxB (J4N02_05365): cytochrome c oxidase subunit II [K02275; EC 7.1.1.9]
  J4N02_04845: hypothetical protein [K02259; EC 1.17.99.9]
  J4N02_05895: COX15/CtaA family protein [K02259; EC 1.17.99.9]
  J4N02_02875: cytochrome ubiquinol oxidase subunit I [K00425; EC 7.1.1.7]
  cydB (J4N02_02870): cytochrome d ubiquinol oxidase subunit II [K00426; EC 7.1.1.7]
  J4N02_09120: F0F1 ATP synthase subunit alpha [K02111; EC 7.1.2.2, 7.2.2.1]
  atpD (J4N02_09110): F0F1 ATP synthase subunit beta [K02112; EC 7.1.2.2, 7.2.2.1]
  J4N02_09115: F0F1 ATP synthase subunit gamma [K02115]
  J4N02_09125: F0F1 ATP synthase subunit delta [K02113]
  J4N02_09105: F0F1 ATP synthase subunit epsilon [K02114]
  atpB (J4N02_09140): F0F1 ATP synthase subunit A [K02108]
  J4N02_09130: F0F1 ATP synthase subunit B [K02109]
  J4N02_09135: ATP synthase F0 subunit C [K02110]
  J4N02_14320: inorganic diphosphatase [K01507; EC 3.6.1.1]
  J4N02_15580: HAD family hydrolase [K06019; EC 3.6.1.1]
  J4N02_14050: RNA degradosome polyphosphate kinase [K00937; EC 2.7.4.1]
  ppk2 (J4N02_08020): polyphosphate kinase 2 [K22468; EC 2.7.4.34]
  ppk2 (J4N02_11215): polyphosphate kinase 2 [K22468; EC 2.7.4.34]

This pathway is Oxidative phosphorylation - Propioniciclava sp. MC1595.
KEGG pathway brt00190
Class: Metabolism > Energy metabolism

Modules complete in this genome:
  NADH:quinone oxidoreductase, prokaryotes (M00144)
  Cytochrome bc1 complex respiratory unit (M00151)
  Cytochrome c oxidase, prokaryotes (M00155)
  F-type ATPase, prokaryotes and chloroplasts (M00157)
